Carotenoid biosynthesis in Corynebacterium lowii
Subsystem of 1544413.3 (emmamglass/ProbioticsAndWomensHealth), a genome-scale metabolic model of Corynebacterium lowii. It holds 3 reactions and 1 gene.
The model file names no subsystems; reactions are grouped by the subsystem or pathway that their identifiers have in BiGG, VMH, KEGG or MetaCyc, so a group may be only a fragment of its pathway.
Identifiers like cmv:CMUST_03150 are KEGG genes, often of other species, which seem to stand in for this genome's matching genes.

reaction | equation | compartment | EC | gene rule | PMID
rxn27520_c: Prephytoene-Diphosphate Synthase | 2 Geranylgeranyl diphosphate => PPi + H+ + Prephytoene diphosphate | cytosol | 2.5.1.32, 2.5.1.99 | cmv:CMUST_03150 | -
rxn28890_c: Prephytoene-Diphosphate Synthase | Prephytoene diphosphate <=> 15-cis-Phytoene + PPi + H+ | cytosol | 2.5.1.32 | cmv:CMUST_03150 | -
rxn28382_c: PSase | Prephytoene diphosphate <=> Phytoene + PPi + H+ | cytosol | 2.5.1.32 | cmv:CMUST_03150 | -